Organism: Hymenobacter perfusus. Proteins placed by automatic annotation (unreviewed entries).

Sub-pathway: L-proline from L-glutamate 5-semialdehyde
Step 1 of 1: pyrroline-5-carboxylate reductase (EC 1.5.1.2). Genes: proC (EI293_17210, A0A428K4B2)
  L-proline + NADP(+) = (S)-1-pyrroline-5-carboxylate + NADPH + 2 H(+) [RHEA:14109]
  L-proline + NAD(+) = (S)-1-pyrroline-5-carboxylate + NADH + 2 H(+) [RHEA:14105]

Not placed at a step:
Other members. Genes: rocD (EI293_04600, A0A3R9MIM9)

Pathway: L-proline biosynthesis (amino-acid biosynthesis) in Hymenobacter perfusus.
